5-phospho-alpha-D-ribose 1-diphosphate biosynthesis in Cryobacterium roopkundense

Class: Metabolic intermediate biosynthesis. Proteins placed by automatic annotation (unreviewed entries).

Sub-pathway: 5-phospho-alpha-D-ribose 1-diphosphate from D-ribose 5-phosphate (route I)
Step 1 of 1: ribose-phosphate diphosphokinase (EC 2.7.6.1). Genes: prs (GY21_02815, A0A099JSJ4)
  D-ribose 5-phosphate + ATP = 5-phospho-alpha-D-ribose 1-diphosphate + AMP + H(+) [RHEA:15609]
